Pathway: Glucosinolate biosynthesis - Aristolochia californica
KEGG pathway acak00966
Organism: Aristolochia californica (Eukaryotes > Plants > other Core angiosperms > Birthwort family)
Genes are placed on KEGG's reference pathway by orthology. The organism may not use every step.
Only part of this genome's gene assignments is listed here.
Class: Metabolism > Biosynthesis of other secondary metabolites

Reactions:
  L-Leucine <=> 4-Methyl-2-oxopentanoate. L-Leucine + 2-Oxoglutarate <=> 4-Methyl-2-oxopentanoate + L-Glutamate (R01090, EC 2.6.1.42). Catalysed by branched-chain amino acid aminotransferase: 137951358, 137962622.
  L-Valine <=> 3-Methyl-2-oxobutanoic acid. L-Valine + 2-Oxoglutarate <=> 3-Methyl-2-oxobutanoic acid + L-Glutamate (R01214, EC 2.6.1.42). Catalysed by branched-chain amino acid aminotransferase: 137951358, 137962622.
  L-Isoleucine <=> (S)-3-Methyl-2-oxopentanoic acid. L-Isoleucine + 2-Oxoglutarate <=> (S)-3-Methyl-2-oxopentanoic acid + L-Glutamate (R02199, EC 2.6.1.42). Catalysed by branched-chain amino acid aminotransferase: 137951358, 137962622.
  2-Oxo-5-methylthiopentanoic acid <=> Homomethionine. 2-Oxo-5-methylthiopentanoic acid + L-Amino acid <=> Homomethionine + 2-Oxo acid (R08622, EC 2.6.1.-). Catalysed by branched-chain amino acid aminotransferase: 137951358, 137962622.
  2-Oxo-6-methylthiohexanoic acid <=> Dihomomethionine. 2-Oxo-6-methylthiohexanoic acid + L-Amino acid <=> Dihomomethionine + 2-Oxo acid (R08626, EC 2.6.1.-). Catalysed by branched-chain amino acid aminotransferase: 137951358, 137962622.
  L-Tyrosine => (E)-4-Hydroxyphenylacetaldoxime. L-Tyrosine + 2 Oxygen + 2 [Reduced NADPH---hemoprotein reductase] <=> (E)-4-Hydroxyphenylacetaldehyde oxime + 2 [Oxidized NADPH---hemoprotein reductase] + 3 H2O + CO2 (R10671, EC 1.14.14.36). Catalysed by tyrosine N-monooxygenase: 137966491.
  Links S-Glutathione-thiohydroximate and S-Cysteinylglycine-thiohydroximate. S-Glutathione-thiohydroximate + H2O <=> S-Cysteinylglycine-thiohydroximate + L-Glutamate (R13769, EC 3.4.19.16). Catalysed by glucosinolate gamma-glutamyl hydrolase: 137936560, 137951778.
